A KEGG organism pathway
Organism: Daktulosphaira vitifoliae (grape phylloxera) (Eukaryotes > Animals > Insects > other Insecta)
The steps and any description are KEGG's general ones. This genome's genes are matched to them by orthology.

Reaction sequence 1:
(1) L-Leucine <=> 4-Methyl-2-oxopentanoate. L-Leucine + 2-Oxoglutarate <=> 4-Methyl-2-oxopentanoate + L-Glutamate (R01090, EC 2.6.1.42). Catalysed by branched-chain amino acid aminotransferase: Bcat (126896601).
(2) 4-Methyl-2-oxopentanoate + Enzyme N6-(lipoyl)lysine => [Dihydrolipoyllysine-residue (2-methylpropanoyl)transferase] S-(3-methylbutanoyl)dihydrolipoyllysine. 4-Methyl-2-oxopentanoate + Thiamin diphosphate <=> 3-Methyl-1-hydroxybutyl-ThPP + CO2 (R07601, EC 1.2.4.4). Catalysed by 2-oxoisovalerate dehydrogenase E1 component subunit alpha: BckdhA (126907458); 2-oxoisovalerate dehydrogenase E1 component subunit beta: BckdhB (126901210). Then: 3-Methyl-1-hydroxybutyl-ThPP + Enzyme N6-(lipoyl)lysine <=> [Dihydrolipoyllysine-residue (2-methylpropanoyl)transferase] S-(3-methylbutanoyl)dihydrolipoyllysine + Thiamin diphosphate (R07602, EC 1.2.4.4). Catalysed by 2-oxoisovalerate dehydrogenase E1 component subunit alpha: BckdhA; 2-oxoisovalerate dehydrogenase E1 component subunit beta: BckdhB.
(3) [Dihydrolipoyllysine-residue (2-methylpropanoyl)transferase] S-(3-methylbutanoyl)dihydrolipoyllysine => 3-Methylbutanoyl-CoA + Enzyme N6-(dihydrolipoyl)lysine. 3-Methylbutanoyl-CoA + Enzyme N6-(dihydrolipoyl)lysine <=> CoA + [Dihydrolipoyllysine-residue (2-methylpropanoyl)transferase] S-(3-methylbutanoyl)dihydrolipoyllysine (R04097, EC 2.3.1.168). Catalysed by 2-oxoisovalerate dehydrogenase E2 component (dihydrolipoyl transacylase): Dbct (126900650).
(4) Enzyme N6-(dihydrolipoyl)lysine => Enzyme N6-(lipoyl)lysine. Enzyme N6-(dihydrolipoyl)lysine + NAD+ <=> Enzyme N6-(lipoyl)lysine + NADH + H+ (R07618, EC 1.8.1.4). Catalysed by dihydrolipoyl dehydrogenase: 126902411.
(5) From the product of step 3: 3-Methylbutanoyl-CoA => 3-Methylcrotonyl-CoA. 3-Methylbutanoyl-CoA + FAD <=> 3-Methylcrotonyl-CoA + FADH2 (R04095, EC 1.3.8.4, 1.3.8.7). Catalysed by acyl-CoA dehydrogenase: Mcad (126894190); isovaleryl-CoA dehydrogenase: 126905513.
(6) 3-Methylcrotonyl-CoA => 3-Methylglutaconyl-CoA. ATP + 3-Methylcrotonyl-CoA + HCO3- <=> ADP + Orthophosphate + 3-Methylglutaconyl-CoA (R04138, EC 6.4.1.4). Catalysed by 3-methylcrotonyl-CoA carboxylase alpha subunit: Mccc1 (126905688); 3-methylcrotonyl-CoA carboxylase beta subunit: Mccc2 (126896819).
(7) 3-Methylglutaconyl-CoA <=> (S)-3-Hydroxy-3-methylglutaryl-CoA. (S)-3-Hydroxy-3-methylglutaryl-CoA <=> 3-Methylglutaconyl-CoA + H2O (R02085, EC 4.2.1.18). Catalysed by methylglutaconyl-CoA hydratase: 126904322.
(8) (S)-3-Hydroxy-3-methylglutaryl-CoA => Acetoacetate. (S)-3-Hydroxy-3-methylglutaryl-CoA <=> Acetyl-CoA + Acetoacetate (R01360, EC 4.1.3.4). Catalysed by hydroxymethylglutaryl-CoA lyase: 126905155.

Further reactions:
* 3-Methyl-2-oxobutanoic acid + Thiamin diphosphate => 2-Methyl-1-hydroxypropyl-ThPP. 3-Methyl-2-oxobutanoic acid + Thiamin diphosphate <=> 2-Methyl-1-hydroxypropyl-ThPP + CO2 (R07599, EC 1.2.4.4). Catalysed by 2-oxoisovalerate dehydrogenase E1 component subunit alpha: BckdhA; 2-oxoisovalerate dehydrogenase E1 component subunit beta: BckdhB.
* 2-Methyl-1-hydroxypropyl-ThPP + Enzyme N6-(lipoyl)lysine <=> [Dihydrolipoyllysine-residue (2-methylpropanoyl)transferase] S-(2-methylpropanoyl)dihydrolipoyllysine + Thiamin diphosphate (R07600, EC 1.2.4.4). Catalysed by 2-oxoisovalerate dehydrogenase E1 component subunit alpha: BckdhA; 2-oxoisovalerate dehydrogenase E1 component subunit beta: BckdhB.
* (S)-3-Methyl-2-oxopentanoic acid + Thiamin diphosphate => 2-Methyl-1-hydroxybutyl-ThPP. (S)-3-Methyl-2-oxopentanoic acid + Thiamin diphosphate <=> 2-Methyl-1-hydroxybutyl-ThPP + CO2 (R07603, EC 1.2.4.4). Catalysed by 2-oxoisovalerate dehydrogenase E1 component subunit alpha: BckdhA; 2-oxoisovalerate dehydrogenase E1 component subunit beta: BckdhB.
* Enzyme N6-(lipoyl)lysine + 2-Methyl-1-hydroxybutyl-ThPP => [Dihydrolipoyllysine-residue (2-methylpropanoyl)transferase] S-(2-methylbutanoyl)dihydrolipoyllysine + Thiamin diphosphate. 2-Methyl-1-hydroxybutyl-ThPP + Enzyme N6-(lipoyl)lysine <=> [Dihydrolipoyllysine-residue (2-methylpropanoyl)transferase] S-(2-methylbutanoyl)dihydrolipoyllysine + Thiamin diphosphate (R07604, EC 1.2.4.4). Catalysed by 2-oxoisovalerate dehydrogenase E1 component subunit alpha: BckdhA; 2-oxoisovalerate dehydrogenase E1 component subunit beta: BckdhB.
* [Dihydrolipoyllysine-residue (2-methylpropanoyl)transferase] S-(2-methylbutanoyl)dihydrolipoyllysine => (S)-2-Methylbutanoyl-CoA + Enzyme N6-(dihydrolipoyl)lysine. (S)-2-Methylbutanoyl-CoA + Enzyme N6-(dihydrolipoyl)lysine <=> CoA + [Dihydrolipoyllysine-residue (2-methylpropanoyl)transferase] S-(2-methylbutanoyl)dihydrolipoyllysine (R03174, EC 2.3.1.168). Catalysed by 2-oxoisovalerate dehydrogenase E2 component (dihydrolipoyl transacylase): Dbct.
* (S)-2-Methylbutanoyl-CoA => 2-Methylbut-2-enoyl-CoA. (S)-2-Methylbutanoyl-CoA + Acceptor <=> 2-Methylbut-2-enoyl-CoA + Reduced acceptor (R03172, EC 1.3.8.1, 1.3.8.5, 1.3.8.7). Catalysed by butyryl-CoA dehydrogenase: Arc42 (126894646), 126896851, 126910572; acyl-CoA dehydrogenase: Mcad; short-chain 2-methylacyl-CoA dehydrogenase: 126907377.
* 2-Methylbut-2-enoyl-CoA => (2S,3S)-3-Hydroxy-2-methylbutanoyl-CoA. (2S,3S)-3-Hydroxy-2-methylbutanoyl-CoA <=> 2-Methylbut-2-enoyl-CoA + H2O (R04204, EC 4.2.1.17). Catalysed by enoyl-CoA hydratase: Echs1 (126906686); enoyl-CoA hydratase / long-chain 3-hydroxyacyl-CoA dehydrogenase: Mtpalpha (126897387).
* (2S,3S)-3-Hydroxy-2-methylbutanoyl-CoA <=> 2-Methylacetoacetyl-CoA. (2S,3S)-3-Hydroxy-2-methylbutanoyl-CoA + NAD+ <=> 2-Methylacetoacetyl-CoA + NADH + H+ (R04203, EC 1.1.1.178, 1.1.1.35). Catalysed by 3-hydroxyacyl-CoA dehydrogenase: 126894422; 3-hydroxyacyl-CoA dehydrogenase / 3-hydroxy-2-methylbutyryl-CoA dehydrogenase: scu (126906157).
* 2-Methylacetoacetyl-CoA => Propanoyl-CoA + Acetyl-CoA. Propanoyl-CoA + Acetyl-CoA <=> CoA + 2-Methylacetoacetyl-CoA (R00927, EC 2.3.1.16). Catalysed by acetyl-CoA acyltransferase 2: yip2 (126903463); acetyl-CoA acyltransferase: Mtpbeta (126895123).
* Acetyl-CoA <=> Acetoacetyl-CoA. 2 Acetyl-CoA <=> CoA + Acetoacetyl-CoA (R00238, EC 2.3.1.16, 2.3.1.9). Catalysed by acetyl-CoA C-acetyltransferase: Acat2 (126895613), Acat1 (126907459); acetyl-CoA acyltransferase 2: yip2; acetyl-CoA acyltransferase: Mtpbeta.
* Acetyl-CoA + Acetoacetyl-CoA => (S)-3-Hydroxy-3-methylglutaryl-CoA. (S)-3-Hydroxy-3-methylglutaryl-CoA + CoA <=> Acetyl-CoA + H2O + Acetoacetyl-CoA (R01978, EC 2.3.3.10). Catalysed by hydroxymethylglutaryl-CoA synthase: 126902704.
* [Dihydrolipoyllysine-residue (2-methylpropanoyl)transferase] S-(2-methylpropanoyl)dihydrolipoyllysine => 2-Methylpropanoyl-CoA + Enzyme N6-(dihydrolipoyl)lysine. 2-Methylpropanoyl-CoA + Enzyme N6-(dihydrolipoyl)lysine <=> CoA + [Dihydrolipoyllysine-residue (2-methylpropanoyl)transferase] S-(2-methylpropanoyl)dihydrolipoyllysine (R02662, EC 2.3.1.168). Catalysed by 2-oxoisovalerate dehydrogenase E2 component (dihydrolipoyl transacylase): Dbct.
* 2-Methylpropanoyl-CoA => 2-Methylprop-2-enoyl-CoA. 2-Methylpropanoyl-CoA + Acceptor <=> 2-Methylprop-2-enoyl-CoA + Reduced acceptor (R02661, EC 1.3.8.1, 1.3.8.5, 1.3.8.7). Catalysed by butyryl-CoA dehydrogenase: Arc42, 126896851, 126910572; acyl-CoA dehydrogenase: Mcad; short-chain 2-methylacyl-CoA dehydrogenase: 126907377.
* 2-Methylprop-2-enoyl-CoA => (S)-3-Hydroxyisobutyryl-CoA. 2-Methylprop-2-enoyl-CoA + H2O <=> (S)-3-Hydroxyisobutyryl-CoA (R04224, EC 4.2.1.17). Catalysed by enoyl-CoA hydratase: Echs1; enoyl-CoA hydratase / long-chain 3-hydroxyacyl-CoA dehydrogenase: Mtpalpha.
* (S)-3-Hydroxyisobutyryl-CoA => (S)-3-Hydroxyisobutyrate. (S)-3-Hydroxyisobutyryl-CoA + H2O <=> CoA + (S)-3-Hydroxyisobutyrate (R05064, EC 3.1.2.4). Catalysed by 3-hydroxyisobutyryl-CoA hydrolase: Hibch (126896473).
* (S)-3-Hydroxyisobutyrate <=> (S)-Methylmalonate semialdehyde. (S)-3-Hydroxyisobutyrate + NAD+ <=> (S)-Methylmalonate semialdehyde + NADH + H+ (R05066, EC 1.1.1.31). Catalysed by 3-hydroxyisobutyrate dehydrogenase: 126909407, 126909574.
* (S)-Methylmalonate semialdehyde => Methylmalonate. (S)-Methylmalonate semialdehyde + NAD+ + H2O <=> Methylmalonate + NADH + H+ (R03869, EC 1.2.1.3). Catalysed by aldehyde dehydrogenase (NAD+): 126901475, 126901476, 126901478, Aldh (126903228); aldehyde dehydrogenase family 7 member A1: Aldh7A1 (126898787).
* Methylmalonate => (R)-Methylmalonyl-CoA. Methylmalonate + CoA + ATP <=> (R)-Methylmalonyl-CoA + AMP + Diphosphate (R03383, EC 6.2.1.-). Catalysed by malonyl-CoA/methylmalonyl-CoA synthetase: Acsf3 (126907481).
* 3-Methylcrotonyl-CoA <=> 3-Hydroxyisovaleryl-CoA. 3-Hydroxyisovaleryl-CoA <=> 3-Methylcrotonyl-CoA + H2O (R04137, EC 4.2.1.17). Catalysed by enoyl-CoA hydratase: Echs1; enoyl-CoA hydratase / long-chain 3-hydroxyacyl-CoA dehydrogenase: Mtpalpha.
* Acetoacetate <=> Acetoacetyl-CoA. Succinyl-CoA + Acetoacetate <=> Succinate + Acetoacetyl-CoA (R00410, EC 2.8.3.5). Catalysed by 3-oxoacid CoA-transferase: SCOT (126902392).
* L-Valine <=> 3-Methyl-2-oxobutanoic acid. L-Valine + 2-Oxoglutarate <=> 3-Methyl-2-oxobutanoic acid + L-Glutamate (R01214, EC 2.6.1.42). Catalysed by branched-chain amino acid aminotransferase: Bcat.
* (R)-3-Amino-2-methylpropanoate <=> 2-Methyl-3-oxopropanoate. (R)-3-Amino-2-methylpropanoate + Pyruvate <=> 2-Methyl-3-oxopropanoate + L-Alanine (R02050, EC 2.6.1.40). Catalysed by alanine-glyoxylate transaminase / (R)-3-amino-2-methylpropionate-pyruvate transaminase: 126908714.
* 2-Methyl-3-oxopropanoate => Propanoyl-CoA. 2-Methyl-3-oxopropanoate + CoA + NAD+ <=> Propanoyl-CoA + CO2 + NADH + H+ (R00922, EC 1.2.1.27). Catalysed by malonate-semialdehyde dehydrogenase (acetylating) / methylmalonate-semialdehyde dehydrogenase: 126897446.
* L-Isoleucine <=> (S)-3-Methyl-2-oxopentanoic acid. L-Isoleucine + 2-Oxoglutarate <=> (S)-3-Methyl-2-oxopentanoic acid + L-Glutamate (R02199, EC 2.6.1.42). Catalysed by branched-chain amino acid aminotransferase: Bcat.
* L-3-Aminoisobutanoate <=> (S)-Methylmalonate semialdehyde. L-3-Aminoisobutanoate + 2-Oxoglutarate <=> (S)-Methylmalonate semialdehyde + L-Glutamate (R04188, EC 2.6.1.22). Catalysed by 4-aminobutyrate aminotransferase / (S)-3-amino-2-methylpropionate transaminase: Gabat (126900928).

This pathway is Valine, leucine and isoleucine degradation - Daktulosphaira vitifoliae (grape phylloxera).
KEGG pathway dvt00280
Class: Metabolism > Amino acid metabolism

Modules complete in this genome:
* Leucine degradation, leucine => acetoacetate + acetyl-CoA (M00036)
